Pathway: Sulfur relay system - Neisseria zoodegmatis
KEGG pathway nzo04122
Organism: Neisseria zoodegmatis (Prokaryotes > Bacteria > Betaproteobacteria > Neisseria)
The steps and any description are KEGG's general ones. This genome's genes are matched to them by orthology.
Class: Genetic Information Processing > Folding, sorting and degradation

## Interactions and regulation (reference wiring, genes placed by orthology)
  Key: -> activation, -| inhibition, => induced expression, =| repressed expression, --- binding, -+- dissociation, ..> indirect effect, -/- lost interaction, ... state change.
  iscS -> tusA
  moaD --- thiF_2
  moaD -> moaE
  iscS -> thiF_2

## Genes
  mnmA (SAMEA4504057_0951): tRNA-specific 2-thiouridylase MnmA [K00566; EC 2.8.1.13]
  moaE (SAMEA4504057_1754): Molybdopterin synthase catalytic subunit [K03635; EC 2.8.1.12]
  moaD (SAMEA4504057_1755): sulfur-carrier protein [K03636]
  moaC (SAMEA4504057_1937): Molybdenum cofactor biosynthesis protein C [K03637; EC 4.6.1.17]
  moaA (SAMEA4504057_1472): Molybdenum cofactor biosynthesis protein A [K03639; EC 4.1.99.22]
  mog (SAMEA4504057_0295): Molybdopterin adenylyltransferase [K03831; EC 2.7.7.75]
  tusA (SAMEA4504057_1254): tRNA 2-thiouridine synthesizing protein A [K04085; EC 2.8.1.-]
  iscS (SAMEA4504057_1956): cysteine desulfurase [K04487; EC 2.8.1.7]
  thiF_2 (SAMEA4504057_1938): adenylyltransferase [K21029; EC 2.7.7.80]
